CTP biosynthesis via de novo pathway in Sphingomicrobium lutaoense

Class: Pyrimidine metabolism. Proteins placed by automatic annotation (unreviewed entries).

Sub-pathway: UDP from UMP (UMPK route)
Step 1 of 1: UMP kinase (EC 2.7.4.22). Genes: pyrH (FHS50_000837, A0A839Z567)
  UMP + ATP = UDP + ADP [RHEA:24400]

Sub-pathway: CTP from UDP
Step 2 of 2: CTP synthase (glutamine hydrolyzing) (EC 6.3.4.2). Genes: pyrG (FHS50_000873, A0A839YZG3)
  UTP + L-glutamine + ATP + H2O = CTP + L-glutamate + ADP + phosphate + 2 H(+) [RHEA:26426]
  UTP + NH4(+) + ATP = CTP + ADP + phosphate + 2 H(+) [RHEA:16597]
  L-glutamine + H2O = L-glutamate + NH4(+) [RHEA:15889]
